# Vancomycin resistance - Paraburkholderia edwinii
KEGG pathway pew01502
Organism: Paraburkholderia edwinii (Prokaryotes > Bacteria > Betaproteobacteria > Paraburkholderia)
The steps and any description are KEGG's general ones. This genome's genes are matched to them by orthology.
Class: Human Diseases > Drug resistance: antimicrobial

Vancomycin (VCM) is a glycopeptide antibiotic agent that inhibits the synthesis of peptidolgycan in the production of bacterial cell walls. It is active in most Gram-positive bacteria and acts by binding to the D-Ala-D-Ala C-terminus of pentapeptide, thus blocking the addition of subunits to the peptidoglycan backbone. The resistance to VCM was first described among enterococci in the late 1980s in Europe. Subsequently, vancomycin-resistant enteococci (VRE) have been observed in many countries. The genes encoding resistance are carried on plasmids that can tranfer themselves from cell to cell and on tranponsons that can jump from plamids to the chromosome. Up to now, at least six resistance operon types are characterized, namely VanA, VanB, VanC, VanD, VanE and VanG. The VanA and VanB operons are detected on plasmids or in the chromosome, whereas the rest are found in the chromosome. In addition, Streptomyces, which is non-pathogenic, non-glycopeptide-producing actinomycete, also shows high-level resistance to VCM. In Streptomyces, novel genes (vanK and vanJ) are characterized with no counterparts found in the resistance clusters of pathogenic bacteria. The expression of vancomycin resistance pathway is induced by the VanS-VanR two component system, and D-Ala-D-Lac or D-Ala-D-Ser dipsipeptides are formed in place of D-Ala-D-Ala dipeptide. Thus, VCM cannot bind to pentadepsipeptide[D-Lac] or pentadepsipeptide[D-Ser]. The D-Ala-D-Lac variation shows high levels of resistance to VCM, especially in VanA type, wheras the D-Ala-D-Ser variation shows low levels of resistance. The modified pepidoglycan can interact with cross-linking enzymes (PBPs), thus cell wall is successfully formed.

[Genes]
- ddpX (KZJ38_12670): D-alanyl-D-alanine dipeptidase [K08641; EC 3.4.13.22]
- KZJ38_33645: M15 family metallopeptidase [K08641; EC 3.4.13.22]
- KZJ38_03880: D-alanine--D-alanine ligase [K01921; EC 6.3.2.4]
- KZJ38_17755: D-alanine--D-alanine ligase [K01921; EC 6.3.2.4]
- alr (KZJ38_13575): alanine racemase [K01775; EC 5.1.1.1]
- alr (KZJ38_17760): alanine racemase [K01775; EC 5.1.1.1]
- murF (KZJ38_03850): UDP-N-acetylmuramoyl-tripeptide--D-alanyl-D-alanine ligase [K01929; EC 6.3.2.10]
- mraY (KZJ38_03855): phospho-N-acetylmuramoyl-pentapeptide-transferase [K01000; EC 2.7.8.13]
- murG (KZJ38_03870): undecaprenyldiphospho-muramoylpentapeptide beta-N-acetylglucosaminyltransferase [K02563; EC 2.4.1.227]
